UMP biosynthesis via salvage pathway in Rahnella woolbedingensis

Class: Pyrimidine metabolism. Proteins placed by automatic annotation (unreviewed entries).

Sub-pathway: UMP from uridine
Step 1 of 1: uridine/cytidine kinase (EC 2.7.1.48). Genes: udk (D6C13_14915, A0A419N7M6)
  uridine + ATP = UMP + ADP + H(+) [RHEA:16825]
  cytidine + ATP = CMP + ADP + H(+) [RHEA:24674]

Sub-pathway: uracil from uridine (phosphorylase route)
Step 1 of 1: uridine phosphorylase (EC 2.4.2.3); pyrimidine-nucleoside phosphorylase (EC 2.4.2.2). Genes: D6C13_21740 (A0A419N3E4)
  uridine + phosphate = alpha-D-ribose 1-phosphate + uracil [RHEA:24388]

Sub-pathway: UMP from uracil
Step 1 of 1: uracil phosphoribosyltransferase (EC 2.4.2.9). Genes: upp (D6C13_10460, A0A419N9P8)
  UMP + diphosphate = 5-phospho-alpha-D-ribose 1-diphosphate + uracil [RHEA:13017]
